Pathway: Ribosome - Brevibacillus agri
KEGG pathway bagr03010
Organism: Brevibacillus agri (Prokaryotes > Bacteria > Bacilli > Brevibacillus)
The steps and any description are KEGG's general ones. This genome's genes are matched to them by orthology.
Only part of this genome's gene assignments is listed here.
Class: Genetic Information Processing > Translation

[Genes]
- rrf (BA6348_00770): 5S ribosomal RNA [K01985]
- rrf (BA6348_01295): 5S ribosomal RNA [K01985]
- rplK (BA6348_01605): large subunit ribosomal protein L11 [K02867]
- BA6348_01360: 50S ribosomal protein L13 [K02871]
- BA6348_01430: 50S ribosomal protein L15 [K02876]
- rplU (BA6348_19755): large subunit ribosomal protein L21 [K02888]
- rplV (BA6348_01500): large subunit ribosomal protein L22 [K02890]
- BA6348_02335: 50S ribosomal protein L25 [K02897]
- BA6348_01435: 50S ribosomal protein L30 [K02907]
- rpmF (BA6348_12930): large subunit ribosomal protein L32 [K02911]
- rpmG (BA6348_00415): large subunit ribosomal protein L33 [K02913]
- rpmG (BA6348_01620): large subunit ribosomal protein L33 [K02913]
- BA6348_16890: 30S ribosomal protein S1 [K02945]
- BA6348_01395: 30S ribosomal protein S11 [K02948]
- rpsR (BA6348_03120): small subunit ribosomal protein S18 [K02963]
- rpsB (BA6348_13375): small subunit ribosomal protein S2 [K02967]
- BA6348_19045: 30S ribosomal protein S20 [K02968]
- BA6348_18855: 30S ribosomal protein S21 [K02970]
